DNA replication in Sphingomonas psychrotolerans

Class: Genetic information processing. Proteins placed by automatic annotation (unreviewed entries).

Member: ribonucleoside-diphosphate reductase (EC 1.17.4.1). Genes: CVN68_16805 (A0A2K8MHQ8), CVN68_16775 (A0A2K8MLG3)
  a 2'-deoxyribonucleoside 5'-diphosphate + [thioredoxin]-disulfide + H2O = a ribonucleoside 5'-diphosphate + [thioredoxin]-dithiol [RHEA:23252]
